KBase model GCF_000591055.1: Transport, extracellular
Organism: Natronomonas moolapensis 8.8.11
3 reactions and 3 genes.
The model file names no subsystems; reactions are grouped by the subsystem or pathway that their identifiers have in BiGG, VMH, KEGG or MetaCyc, so a group may be only a fragment of its pathway.

reaction | equation | compartment | EC | gene rule | PMID
rxn05221_c0: Na+/Proline-L symporter | L-Proline [extracellular space] + Na+ [extracellular space] ⇌ L-Proline [cytosol] + Na+ [cytosol] | several | - | NMLP_RS02845 | -
rxn05602_c0: L-lactate reversible transport via proton symport | H+ [extracellular space] + L-Lactate [extracellular space] ⇌ H+ [cytosol] + L-Lactate [cytosol] | several | - | NMLP_RS01035 and NMLP_RS01025 | -
rxn05514_c0: calcium transport in/out via proton antiporter | Ca2+ [extracellular space] + H+ [cytosol] → Ca2+ [cytosol] + H+ [extracellular space] | several | 2.A.19.-.- | - | -